UMP biosynthesis via salvage pathway in Fonticula alba

Class: Pyrimidine metabolism. Proteins placed by automatic annotation (unreviewed entries).

Sub-pathway: UMP from uridine
Step 1 of 1: uridine/cytidine kinase (EC 2.7.1.48). Genes: H696_02702 (A0A058Z8W4)
  cytidine + ATP = CMP + ADP + H(+) [RHEA:24674]
  uridine + ATP = UMP + ADP + H(+) [RHEA:16825]
